Organism: Chara braunii
Source: MapMan bin assignment (PLAZA 5.0)

Isoamylase (1):
CBR_g494

MapMan bin: Carbohydrate metabolism > starch metabolism > degradation > hydrolysis and phosphorolysis > starch-debranching activities
Identifier: 3.2.3.3.2
Parent bin: Carbohydrate metabolism > starch metabolism > degradation > hydrolysis and phosphorolysis
Child terms with annotated genes: Carbohydrate metabolism > starch metabolism > degradation > hydrolysis and phosphorolysis > starch-debranching activities > isoamylase (ISA3) (1)
